Pathway: Quorum sensing - Listeria seeligeri
KEGG pathway lsg02024
Organism: Listeria seeligeri (Prokaryotes > Bacteria > Bacilli > Listeria)
Derived from the reference map by orthology, which does not show that the pathway is active here.
Class: Cellular Processes > Cellular community - prokaryotes

Quorum sensing (QS) is a regulatory system that allows bacteria to share information about cell density and adjust gene expression accordingly. All QS bacteria produce and release chemical signal molecules called autoinducers (AIs) that increase in concentration as a function of cell density. The most commonly studied AIs belong to one of the following three categories: acylated homoserine lactones, also referred to as AI-1, used by Gram-negative bacteria; peptide signals, used by Gram-positive bacteria; and AI-2, used by both Gram-negative and Gram-positive bacteria. QS can be divided into at least 4 steps: production of AIs by the bacterial cell; release of AIs, either actively or passively, into the surrounding environment; recognition of AIs by specific receptors; and leading to changes in gene regulation once they exceed a threshold concentration. The processes controlled by QS include virulence, competence, conjugation, antibiotic production, motility, sporulation, and biofilm formation.

[Interactions and regulation (reference wiring, genes placed by orthology)]
* agrC activates agrA by phosphorylation.
* agrA induces expression of agrA, agrC and agrB.
* luxS is linked to R-THMF (relation type not given).
* agrB is linked to agrC via GBAP.

[Genes]
* luxS (lse_1207): autoinducer-2 production protein [K07173; EC 4.4.1.21]
* hfq (lse_1212): RNA chaperone Hfq [K03666]
* trpE (lse_1554): anthranilate synthase component I [K01657; EC 4.1.3.27]
* trpG (lse_1553): anthranilate synthase, glutamine amidotransferase component [K01658; EC 4.1.3.27]
* pabA (lse_2662): glutamine amidotransferase, class l protein [K01658; EC 4.1.3.27]
* kdpE (lse_2584): DNA-binding response regulator KdpE [K07667]
* gadB1 (lse_2270): glutamate decarboxylase [K01580; EC 4.1.1.15]
* gadB3 (lse_2334): glutamate decarboxylase [K01580; EC 4.1.1.15]
* lse_2269: amino acid antiporter [K20265]
* lse_2294: conserved domain protein [K10914]
* lse_1089: membrane protein, putative [K09936]
* lse_1090: membrane protein, putative [K09936]
* agrB (lse_0037): accessory gene regulator B [K07813]
* agrC (lse_0039): accessory gene regulator protein C [K07706; EC 2.7.13.3]
* agrA (lse_0040): accessory gene regulator protein A [K07707]
* hly1 (lse_0183): listeriolysin O [K11031]
* oppA (lse_0141): oligopeptide ABC transporter, oligopeptide-binding protein [K15580]
* lse_2176: oligopeptide ABC transporter, oligopeptide-binding protein [K15580]
* lse_2175: oligopeptide ABC transporter, permease protein [K15581]
* lse_2174: oligopeptide ABC transporter, permease protein [K15582]
* lse_2173: oligopeptide ABC transporter, ATP-binding protein [K15583]
* lse_2172: oligopeptide ABC transporter, ATP-binding protein [K10823]
* lse_0129: oligopeptide ABC transporter, oligopeptide-binding protein [K02035]
* lse_0132: bacterial extracellular solute-binding protein, family 5 [K02035]
* lse_2476: oligopeptide ABC transporter, oligopeptide-binding protein [K02035]
* lse_0130: oligopeptide ABC transporter, permease protein [K02033]
* lse_0131: oligopeptide ABC transporter, permease protein [K02034]
* lse_0251: transporter, putative [K02034]
* lse_0453: tagatose 1,6-diphosphate aldolase, putative [K01635; EC 4.1.2.40]
* oxaA (lse_1296): SpoJ family translocase subunit [K03217]
* lse_2719: stage III sporulation protein J [K03217]
* comK (lse_2249): competence transcription factor [K02250]
* secDF (lse_1442): protein-export membrane protein SecDF [K12257]
* secE (lse_0230): preprotein translocase, SecE subunit [K03073]
* lse_2350: preprotein translocase, SecG subunit [K03075]
* secY (lse_2517): preprotein translocase secY subunit [K03076]
* lse_1444: preprotein translocase, YajC-type subunit [K03210]
* secA2 (lse_0493): preprotein translocase secA subunit [K03070; EC 7.4.2.8]
* secA (lse_2410): preprotein translocase subunit A [K03070; EC 7.4.2.8]
* ftsY (lse_1783): cell division ABC transporter, substrate-binding protein [K03110]
* ffH (lse_1781): signal recognition particle protein [K03106; EC 3.6.5.4]
* degU (lse_2415): DNA-binding response regulator [K07692]
* plcB (lse_0189): phosphatidylcholine-specific phospholipase C [K01114; EC 3.1.4.3]

[Compounds on the reference map, across all species]
Oxygen; Orthophosphate; Sulfate; Succinate semialdehyde; 4-Aminobutanoate; L-Noradrenaline; L-Adrenaline; L-Fucose; N-Butyryl-L-homoserine lactone; N-(3-Oxooctanoyl)homoserine lactone; N-Heptanoylhomoserine lactone; N-(3-Hydroxy-7-cis-tetradecenoyl)homoserine lactone; 2-Heptyl-3-hydroxy-quinolone; AI-2; 3',5'-Cyclic diGMP; CAI-1; N-Acyl-L-homoserine lactone; cis-11-Methyl-2-dodecenoic acid; 2-Heptyl-4(1H)-quinolone; N-(4-Coumaroyl)-L-homoserine lactone; (4S)-4-Hydroxy-5-phosphooxypentane-2,3-dione; N-(3-Hydroxybutanoyl)-L-homoserine lactone; N-Hexanoyl-L-homoserine lactone; N-(3-Oxohexanoyl)-L-homoserine lactone; N-Octanoyl-L-homoserine lactone; N-3-Hydroxyoctanoyl-L-homoserine lactone; N-3-Oxo-dodecanoyl-L-homoserine lactone; cis-2-Dodecenoic acid; AIP-1; CSP; CSP; Blp; SHP2; SHP3; cCF10; iCF10; cAD1; iAD1; ComX pheromone; PhrA pentapeptide; PhrC pentapeptide; PhrE pentapeptide; PhrF pentapeptide; PhrG pentapeptide; PhrH pentapeptide; PhrK pentapeptide; NprX peptide; PapR peptide; AIP-2; AIP-3; AIP-4; AgrD peptide; AgrD1 peptide; GBAP; R-THMF

[Related pathways]
* Flagellar assembly
